A KEGG organism pathway
Organism: Citrobacter enshiensis (Prokaryotes > Bacteria > Enterobacteria > Citrobacter)
The steps and any description are KEGG's general ones. This genome's genes are matched to them by orthology.

Reaction sequence 1:
1. L-Glutamate => N-Acetyl-L-glutamate. Acetyl-CoA + L-Glutamate <=> CoA + N-Acetyl-L-glutamate (R00259, EC 2.3.1.1). Catalysed by amino-acid N-acetyltransferase: argA (P2W74_04435).
2. N-Acetyl-L-glutamate => N-Acetyl-L-glutamate 5-phosphate. ATP + N-Acetyl-L-glutamate <=> ADP + N-Acetyl-L-glutamate 5-phosphate (R02649, EC 2.7.2.8). Catalysed by acetylglutamate kinase: argB (P2W74_21970).
3. N-Acetyl-L-glutamate 5-phosphate => N-Acetyl-L-glutamate 5-semialdehyde. N-Acetyl-L-glutamate 5-semialdehyde + Orthophosphate + NADP+ <=> N-Acetyl-L-glutamate 5-phosphate + NADPH + H+ (R03443, EC 1.2.1.38). Catalysed by N-acetyl-gamma-glutamyl-phosphate reductase: argC (P2W74_21975).
4. N-Acetyl-L-glutamate 5-semialdehyde => N-Acetylornithine. N-Acetylornithine + 2-Oxoglutarate <=> N-Acetyl-L-glutamate 5-semialdehyde + L-Glutamate (R02283, EC 2.6.1.11). Catalysed by acetylornithine/N-succinyldiaminopimelate aminotransferase: P2W74_01645.
5. N-Acetylornithine => L-Ornithine. N-Acetylornithine + H2O <=> Acetate + L-Ornithine (R00669, EC 3.5.1.16). Catalysed by acetylornithine deacetylase: argE (P2W74_21980).

Reaction sequence 2:
1. Carbamoyl phosphate + L-Ornithine => L-Citrulline. Carbamoyl phosphate + L-Ornithine <=> Orthophosphate + L-Citrulline (R01398, EC 2.1.3.3). Catalysed by ornithine carbamoyltransferase: argF (P2W74_20300).
2. L-Citrulline + L-Aspartate => N-(L-Arginino)succinate. ATP + L-Citrulline + L-Aspartate <=> AMP + Diphosphate + N-(L-Arginino)succinate (R01954, EC 6.3.4.5). Catalysed by argininosuccinate synthase: argG (P2W74_02530).
3. N-(L-Arginino)succinate => L-Arginine + Fumarate. N-(L-Arginino)succinate <=> Fumarate + L-Arginine (R01086, EC 4.3.2.1). Catalysed by argininosuccinate lyase: argH (P2W74_21965).

Reaction sequence 3 (genes listed for only part of it):
1. Ammonia => L-Glutamine. ATP + L-Glutamate + Ammonia <=> ADP + Orthophosphate + L-Glutamine (R00253, EC 6.3.1.2). Catalysed by glutamine synthetase: glnA (P2W74_22650).
2. L-Glutamine => Carbamoyl phosphate. 2 ATP + L-Glutamine + HCO3- + H2O <=> 2 ADP + Orthophosphate + L-Glutamate + Carbamoyl phosphate (R00575, EC 6.3.5.5). Catalysed by carbamoyl-phosphate synthase large subunit: carB (P2W74_19360); carbamoyl-phosphate synthase small subunit: carA (P2W74_19365).
3. Carbamoyl phosphate => L-Citrulline. Reaction R01398 (argF), as in step 1 of reaction sequence 2.
4. L-Citrulline => N-(L-Arginino)succinate. Reaction R01954 (argG), as in step 2 of reaction sequence 2.
5. N-(L-Arginino)succinate => L-Arginine. Reaction R01086 (argH), as in step 3 of reaction sequence 2.
6. L-Arginine => CO2 + Ammonia. Reaction R13308. No gene is listed for this step.

Further reactions:
* N-Acetyl-L-citrulline => L-Citrulline. N-Acetyl-L-citrulline + H2O <=> Acetate + L-Citrulline (R09107, EC 3.5.1.16). Catalysed by acetylornithine deacetylase: argE.
* Ammonia <=> Carbamoyl phosphate. ATP + Ammonia + HCO3- <=> ADP + Carbamoyl phosphate + H2O (R00150, EC 2.7.2.2). Catalysed by carbamate kinase: arcC (P2W74_04075), P2W74_04250.
* L-Glutamate <=> Ammonia. L-Glutamate + NADP+ + H2O <=> 2-Oxoglutarate + Ammonia + NADPH + H+ (R00248, EC 1.4.1.4). Catalysed by glutamate dehydrogenase (NADP+): gdhA (P2W74_13375).
* L-Glutamine => Ammonia. L-Glutamine + H2O <=> L-Glutamate + Ammonia (R00256, EC 3.5.1.2, 6.3.5.5). Catalysed by glutaminase: glsB (P2W74_12255), glsA (P2W74_15940); carbamoyl-phosphate synthase large subunit: carB; carbamoyl-phosphate synthase small subunit: carA.
* 2-Oxoglutarate => L-Glutamate. L-Alanine + 2-Oxoglutarate <=> Pyruvate + L-Glutamate (R00258, EC 2.6.1.2). Catalysed by alanine-synthesizing transaminase: alaA (P2W74_07365).
* 2-Oxoglutarate => L-Glutamate. L-Aspartate + 2-Oxoglutarate <=> Oxaloacetate + L-Glutamate (R00355, EC 2.6.1.1). Catalysed by aspartate aminotransferase: aspC (P2W74_14825).

This pathway is Arginine biosynthesis - Citrobacter enshiensis.
KEGG pathway cens00220
Class: Metabolism > Amino acid metabolism

Modules complete in this genome:
* Ornithine biosynthesis, glutamate => ornithine (M00028)
* Arginine biosynthesis, ornithine => arginine (M00844)
